Organism: Rhodoferax antarcticus ANT.BR. Proteins placed by automatic annotation (unreviewed entries).

Member: molybdopterin synthase (EC 2.8.1.12). Genes: moaE (BLL52_3173, A0A1Q8YBP3)
  2 [molybdopterin-synthase sulfur-carrier protein]-C-terminal-Gly-aminoethanethioate + cyclic pyranopterin phosphate + H2O = molybdopterin + 2 [molybdopterin-synthase sulfur-carrier protein]-C-terminal Gly-Gly + 2 H(+) [RHEA:26333]
Member: molybdopterin adenylyltransferase (EC 2.7.7.75). Genes: BLL52_2406 (A0A1Q8YDV7)
  molybdopterin + ATP + H(+) = adenylyl-molybdopterin + diphosphate [RHEA:31331]
Member: molybdopterin molybdotransferase (EC 2.10.1.1). Genes: moeA (BLL52_3171, A0A1Q8YBS9), BLL52_2926 (A0A1Q8YF59)
  adenylyl-molybdopterin + molybdate = Mo-molybdopterin + AMP + H(+) [RHEA:35047]
Member: GTP 3',8-cyclase (EC 4.1.99.22). Genes: moaA (BLL52_2928, A0A1Q8YFN4)
  GTP + AH2 + S-adenosyl-L-methionine = (8S)-3',8-cyclo-7,8-dihydroguanosine 5'-triphosphate + 5'-deoxyadenosine + L-methionine + A + H(+) [RHEA:49576]
Member: cyclic pyranopterin monophosphate synthase (EC 4.6.1.17). Genes: moaC (BLL52_0824, A0A1Q8YI30)
  (8S)-3',8-cyclo-7,8-dihydroguanosine 5'-triphosphate = cyclic pyranopterin phosphate + diphosphate [RHEA:49580]

Pathway: molybdopterin biosynthesis (cofactor biosynthesis) in Rhodoferax antarcticus ANT.BR.
